Dimethylallyl diphosphate biosynthesis in Williamwhitmania taraxaci

Class: Isoprenoid biosynthesis. Proteins placed by automatic annotation (unreviewed entries).

Sub-pathway: dimethylallyl diphosphate from (2E)-4-hydroxy-3-methylbutenyl diphosphate
Step 1 of 1: 4-hydroxy-3-methylbut-2-enyl diphosphate reductase (EC 1.17.7.4). Genes: ispH (SAMN05216323_10307, A0A1G6LBG9)
  isopentenyl diphosphate + 2 oxidized [2Fe-2S]-[ferredoxin] + H2O = (2E)-4-hydroxy-3-methylbut-2-enyl diphosphate + 2 reduced [2Fe-2S]-[ferredoxin] + 2 H(+) [RHEA:24488]
  dimethylallyl diphosphate + 2 oxidized [2Fe-2S]-[ferredoxin] + H2O = (2E)-4-hydroxy-3-methylbut-2-enyl diphosphate + 2 reduced [2Fe-2S]-[ferredoxin] + 2 H(+) [RHEA:24825]
